Lactobacillus gasseri VSI47

Carbohydrate-active enzymes of this genome, by CAZy family (locus or protein name [GenBank protein]).
Taxonomy ID: 1596
Lineage: cellular organisms; Bacteria; Bacillati; Bacillota; Bacilli; Lactobacillales; Lactobacillaceae; Lactobacillus
Glycoside Hydrolases (GH) in 33 proteins; GlycosylTransferases (GT) in 26 proteins; Carbohydrate Esterases (CE) in 1 proteins; Carbohydrate-Binding Modules (CBM) in 2 proteins

GH1 (7): PUW43_01005 [WEA88597.1]; PUW43_00980 [WEA88593.1]; PUW43_02590 (LacG) [WEA88880.1]; PUW43_08775 [WEA88279.1]; PUW43_01035 [WEA88602.1]; PUW43_01780 (LacG) [WEA88736.1]; PUW43_08375 [WEA88202.1]
GH2 (1): PUW43_04850 (fragment) [WEA87603.1]
GH3 (2): PUW43_02045 (BglX) [WEA88786.1]; PUW43_09230 [WEA88363.1]
GH8 (1): PUW43_00445 [WEA88497.1]
GH13 (5): PUW43_09375 (GtfA) [WEA88389.1]; PUW43_02675 [WEA88896.1]; PUW43_02750 (TreC) [WEA88911.1]; PUW43_01125 [WEA88619.1]; PUW43_01165 [WEA88626.1]
GH25 (4): PUW43_00850 [WEA88569.1]; PUW43_03245 [WEA89004.1]; PUW43_03685 [WEA89090.1]; PUW43_02925 [WEA88943.1]
GH31 (3): PUW43_02685 [WEA88898.1]; PUW43_00605 [WEA88524.1]; PUW43_08650 [WEA88254.1]
GH32 (3): PUW43_02055 [WEA88788.1]; PUW43_08900 [WEA88303.1]; PUW43_09520 [WEA89397.1]
GH36 (1): PUW43_01345 [WEA88657.1]
GH65 (1): PUW43_01135 [WEA89301.1]
GH73 (2): PUW43_07630 [WEA88116.1]; PUW43_00845 [WEA88568.1]
GH170 (1): PUW43_08745 [WEA88273.1]
GHnc (1): PUW43_03635 [WEA89080.1]
GT1 (2): PUW43_05810 (fragment) [WEA87773.1]; PUW43_05805 [WEA87772.1]
GT2 (5): PUW43_00900 [WEA88579.1]; PUW43_05790 [WEA87769.1]; PUW43_05775 [WEA87766.1]; PUW43_07690 [WEA88127.1]; PUW43_00530 [WEA88512.1]
GT4 (4): PUW43_07885 [WEA88154.1]; PUW43_07695 [WEA88128.1]; PUW43_05785 (fragment) [WEA87768.1]; PUW43_07880 [WEA88153.1]
GT8 (3): PUW43_00325 [WEA88476.1]; PUW43_00330 [WEA88477.1]; PUW43_00320 [WEA88475.1]
GT11 (1): PUW43_05795 [WEA87770.1]
GT26 (1): PUW43_07700 [WEA88129.1]
GT28 (1): PUW43_06070 (MurG) [WEA87824.1]
GT32 (2): PUW43_05800 [WEA87771.1]; PUW43_07650 [WEA88119.1]
GT51 (3): PUW43_07275 [WEA88052.1]; PUW43_02260 [WEA88826.1]; PUW43_05185 [WEA87656.1]
GT113 (1): PUW43_05780 [WEA87767.1]
GT119 (2): PUW43_05950 [WEA87801.1]; PUW43_06205 [WEA87851.1]
GT125 (1): PUW43_05770 [WEA87765.1]
CE9 (1): PUW43_00620 (NagA) [WEA88527.1]
CBM34+GH13 (1): PUW43_01130 [WEA88620.1]
CBM50 (1): PUW43_04510 [WEA89247.1]